A KEGG organism pathway
Organism: Mariluticola halotolerans (Prokaryotes > Bacteria > Alphaproteobacteria > Mariluticola)
Derived from the reference map by orthology, which does not show that the pathway is active here.

## Reactions
  L-Asparagine => L-Aspartate. L-Asparagine + H2O <=> L-Aspartate + Ammonia (R00485, EC 3.5.1.1). Catalysed by L-asparaginase: L1P08_03855.
  Dhurrin => (S)-4-Hydroxymandelonitrile. Dhurrin + H2O <=> (S)-4-Hydroxymandelonitrile + beta-D-Glucose (R10035, EC 3.2.1.21). Catalysed by beta-glucosidase: L1P08_07945.
  Glycine <=> L-Serine. 5,10-Methylenetetrahydrofolate + Glycine + H2O <=> Tetrahydrofolate + L-Serine (R00945, EC 2.1.2.1). Catalysed by glycine hydroxymethyltransferase: L1P08_06610.
  Prunasin => Mandelonitrile. Prunasin + H2O <=> Mandelonitrile + D-Glucose (R02558, EC 3.2.1.21). Catalysed by beta-glucosidase: L1P08_07945.
  Amygdalin => Prunasin. Prunasin + D-Glucose <=> Amygdalin + H2O (R02985, EC 3.2.1.21). Catalysed by beta-glucosidase: L1P08_07945.
  Lotaustralin => (2R)-2-Hydroxy-2-methylbutanenitrile. Lotaustralin + H2O <=> (2R)-2-Hydroxy-2-methylbutanenitrile + beta-D-Glucose (R10039, EC 3.2.1.21). Catalysed by beta-glucosidase: L1P08_07945.
  Linamarin => Acetone cyanohydrin. Linamarin + H2O <=> Acetone cyanohydrin + beta-D-Glucose (R10040, EC 3.2.1.21). Catalysed by beta-glucosidase: L1P08_07945.

This pathway is Cyanoamino acid metabolism - Mariluticola halotolerans.
KEGG pathway mhar00460
Class: Metabolism > Metabolism of other amino acids
